MapMan bin: Coenzyme metabolism > tetrapyrrol biosynthesis > heme biosynthesis and modification > phytochromobilin synthase
Species: Beta vulgaris
Database: MapMan bin assignment (PLAZA 5.0)
Identifier: 7.12.5.3
Parent bin: Coenzyme metabolism > tetrapyrrol biosynthesis > heme biosynthesis and modification

Genes assigned to this bin (1):
- EL10Ac3g06915
